Peptidoglycan biosynthesis in Clostridium cylindrosporum DSM 605

Class: Cell wall biogenesis. Proteins placed by automatic annotation (unreviewed entries).

Member: D-alanine--D-alanine ligase (EC 6.3.2.4). Genes: ddlA (CLCY_1c01070, A0A0J8D9B0)
  2 D-alanine + ATP = D-alanyl-D-alanine + ADP + phosphate + H(+) [RHEA:11224]
Member: UDP-N-acetylmuramate dehydrogenase (EC 1.3.1.98). Genes: murB (CLCY_1c03050, A0A0J8FZT9)
  UDP-N-acetyl-alpha-D-muramate + NADP(+) = UDP-N-acetyl-3-O-(1-carboxyvinyl)-alpha-D-glucosamine + NADPH + H(+) [RHEA:12248]
Member: glutamate racemase (EC 5.1.1.3). Genes: murI (CLCY_5c00510, A0A0J8DAD6)
  L-glutamate = D-glutamate [RHEA:12813]
Member: UDP-N-acetylmuramoyl-L-alanine--D-glutamate ligase (EC 6.3.2.9). Genes: murD (CLCY_19c00020, A0A0J8G3R2)
  UDP-N-acetyl-alpha-D-muramoyl-L-alanine + D-glutamate + ATP = UDP-N-acetyl-alpha-D-muramoyl-L-alanyl-D-glutamate + ADP + phosphate + H(+) [RHEA:16429]
Member: UDP-N-acetylglucosamine 1-carboxyvinyltransferase (EC 2.5.1.7). Genes: murA2 (CLCY_3c01420, A0A0J8G2A4), murA2 (CLCY_5c00150, A0A0J8G530)
  phosphoenolpyruvate + UDP-N-acetyl-alpha-D-glucosamine = UDP-N-acetyl-3-O-(1-carboxyvinyl)-alpha-D-glucosamine + phosphate [RHEA:18681]
Member: UDP-N-acetylmuramate--L-alanine ligase (EC 6.3.2.8). Genes: murC (CLCY_4c00420, A0A0J8D7Q7)
  UDP-N-acetyl-alpha-D-muramate + L-alanine + ATP = UDP-N-acetyl-alpha-D-muramoyl-L-alanine + ADP + phosphate + H(+) [RHEA:23372]
Member: UDP-N-acetylmuramoyl-L-alanyl-D-glutamate--2,6-diaminopimelate ligase (EC 6.3.2.13). Genes: murE (CLCY_2c01620, A0A0J8D6C0)
  UDP-N-acetyl-alpha-D-muramoyl-L-alanyl-D-glutamate + meso-2,6-diaminopimelate + ATP = UDP-N-acetyl-alpha-D-muramoyl-L-alanyl-gamma-D-glutamyl-meso-2,6-diaminopimelate + ADP + phosphate + H(+) [RHEA:23676]
Member: peptidoglycan glycosyltransferase (EC 2.4.99.28). Genes: pbpA (CLCY_9c00030, A0A0J8D9Q0)
  [GlcNAc-(1->4)-Mur2Ac(oyl-L-Ala-gamma-D-Glu-L-Lys-D-Ala-D-Ala)](n)-di-trans,octa-cis-undecaprenyl diphosphate + beta-D-GlcNAc-(1->4)-Mur2Ac(oyl-L-Ala-gamma-D-Glu-L-Lys-D-Ala-D-Ala)-di-trans,octa-cis-undecaprenyl diphosphate = [GlcNAc-(1->4)-Mur2Ac(oyl-L-Ala-gamma-D-Glu-L-Lys-D-Ala-D-Ala)](n+1)-di-trans,octa-cis-undecaprenyl diphosphate + di-trans,octa-cis-undecaprenyl diphosphate + H(+) [RHEA:23708]
Member: UDP-N-acetylmuramoyl-tripeptide--D-alanyl-D-alanine ligase (EC 6.3.2.10). Genes: murF (CLCY_2c01630, A0A0J8DAS5)
  D-alanyl-D-alanine + UDP-N-acetyl-alpha-D-muramoyl-L-alanyl-gamma-D-glutamyl-meso-2,6-diaminopimelate + ATP = UDP-N-acetyl-alpha-D-muramoyl-L-alanyl-gamma-D-glutamyl-meso-2,6-diaminopimeloyl-D-alanyl-D-alanine + ADP + phosphate + H(+) [RHEA:28374]
Member: phospho-N-acetylmuramoyl-pentapeptide-transferase (EC 2.7.8.13). Genes: mraY (CLCY_2c01640, A0A0J8DAR1)
  UDP-N-acetyl-alpha-D-muramoyl-L-alanyl-gamma-D-glutamyl-meso-2,6-diaminopimeloyl-D-alanyl-D-alanine + di-trans,octa-cis-undecaprenyl phosphate = di-trans,octa-cis-undecaprenyl diphospho-N-acetyl-alpha-D-muramoyl-L-alanyl-D-glutamyl-meso-2,6-diaminopimeloyl-D-alanyl-D-alanine + UMP [RHEA:28386]
Member: undecaprenyldiphospho-muramoylpentapeptide beta-N-acetylglucosaminyltransferase (EC 2.4.1.227). Genes: murG (CLCY_2c01660, A0A0J8G0U2)
  di-trans,octa-cis-undecaprenyl diphospho-N-acetyl-alpha-D-muramoyl-L-alanyl-D-glutamyl-meso-2,6-diaminopimeloyl-D-alanyl-D-alanine + UDP-N-acetyl-alpha-D-glucosamine = di-trans,octa-cis-undecaprenyl diphospho-[N-acetyl-alpha-D-glucosaminyl-(1->4)]-N-acetyl-alpha-D-muramoyl-L-alanyl-D-glutamyl-meso-2,6-diaminopimeloyl-D-alanyl-D-alanine + UDP + H(+) [RHEA:31227]
Other members. Genes: dacC (CLCY_2c03920, A0A0J8D6B0), murJ (CLCY_3c00590, A0A0J8D7B7), ykuD (CLCY_4c01400, A0A0J8D8G3), CLCY_1c01220 (A0A0J8D9C1), murJ (CLCY_11c00690, A0A0J8D9K6), dacB (CLCY_2c01340, A0A0J8DAN1), dacF (CLCY_2c01280, A0A0J8DAN9), dacB (CLCY_2c03230, A0A0J8G1D2), murJ (CLCY_9c00320, A0A0J8G4K6)
